One subsystem of EMBL GEMs Clostridium autoethanogenum DSM 10061, a genome-scale metabolic model of Clostridium autoethanogenum DSM 10061: 46 reactions and 1 gene.
The model file names no subsystems; reactions are grouped by the subsystem or pathway that their identifiers have in BiGG, VMH, KEGG or MetaCyc, so a group may be only a fragment of its pathway.

1. LalaDgluMdapDala (pentapeptide) transport via diffusion (extracellular to periplasm)
   L-alanine-D-glutamate-meso-2,6-diaminoheptanedioate-D-alanine [extracellular space] ⇌ L-alanine-D-glutamate-meso-2,6-diaminoheptanedioate-D-alanine [periplasm]

2. Adenine transport via diffusion (extracellular to periplasm)
   Adenine [extracellular space] ⇌ Adenine [periplasm]

3. GlcNAc-anhMurNAc transport via diffusion (extracellular to periplasm)
   N-Acetyl-D-glucosamine(anhydrous)N-Acetylmuramic acid [extracellular space] ⇌ N-Acetyl-D-glucosamine(anhydrous)N-Acetylmuramic acid [periplasm]

4. Arsenite transport via diffusion (extracellular to periplasm)
   Arsenite [extracellular space] ⇌ Arsenite [periplasm]

5. Butyrate transport via diffusion (extracellular to periplasm)
   Butyrate (n-C4:0) [extracellular space] ⇌ Butyrate (n-C4:0) [periplasm]
   Genes: WP_013236836.1

6. Calcium (Ca+2) transport via diffusion (extracellular to periplasm), EC 3.6.3.8
   Calcium [extracellular space] ⇌ Calcium [periplasm]
   Genes: WP_013236836.1

7. Cadmium (Cd+2) transport via diffusion (extracellular to periplasm)
   Cadmium [extracellular space] ⇌ Cadmium [periplasm]
   Genes: WP_013236836.1

8. Chloride (Cl-1) transport via diffusion (extracellular to periplasm)
   Chloride [extracellular space] ⇌ Chloride [periplasm]
   Genes: WP_013236836.1

9. CO2 transport via diffusion (extracellular to periplasm)
   CO2 [extracellular space] ⇌ CO2 [periplasm]
   Genes: WP_013236836.1

10. Cobalt (Co+2) transport via diffusion (extracellular to periplasm)
   Co2+ [extracellular space] ⇌ Co2+ [periplasm]
   Genes: WP_013236836.1

11. Copper (Cu+2) transport via diffusion (extracellular to periplasm)
   Cu2+ [extracellular space] ⇌ Cu2+ [periplasm]
   Genes: WP_013236836.1

12. D-Alanine transport via diffusion (extracellular to periplasm)
   D-Alanine [extracellular space] ⇌ D-Alanine [periplasm]

13. Ethanol transport via diffusion (extracellular to periplasm)
   Ethanol [extracellular space] ⇌ Ethanol [periplasm]
   Genes: WP_013236836.1

14. Iron (II) transport via diffusion (extracellular to periplasm)
   Fe2+ [extracellular space] ⇌ Fe2+ [periplasm]
   Genes: WP_013236836.1

15. Iron (III) transport via diffusion (extracellular to periplasm)
   Fe3+ [extracellular space] ⇌ Fe3+ [periplasm]
   Genes: WP_013236836.1

16. Glycero-3-phosphoethanolamine transport via diffusion (extracellular to periplasm)
   Sn-Glycero-3-phosphoethanolamine [extracellular space] ⇌ Sn-Glycero-3-phosphoethanolamine [periplasm]

17. D-galactonate transport via diffusion (extracellular to periplasm)
   D-Galactonate [extracellular space] ⇌ D-Galactonate [periplasm]

18. D-galactose transport via diffusion (extracellular to periplasm)
   D-Galactose [extracellular space] ⇌ D-Galactose [periplasm]

19. D-glucuronat transport via diffusion (extracellular to periplasm)
   D-Glucuronate [extracellular space] ⇌ D-Glucuronate [periplasm]
   Genes: WP_013236836.1

20. D-glycerate transport via diffusion (extracellular to periplasm)
   (R)-Glycerate [extracellular space] ⇌ (R)-Glycerate [periplasm]

21. Glycerol transport via diffusion (extracellular to periplasm)
   Glycerol [extracellular space] ⇌ Glycerol [periplasm]
   Genes: WP_013236836.1

22. H2O transport via diffusion (extracellular to periplasm)
   H2O [extracellular space] ⇌ H2O [periplasm]
   Genes: WP_013236836.1 (can also be spontaneous)

23. Hydrogen transport via diffusion (extracellular to periplasm)
   H2 [extracellular space] ⇌ H2 [periplasm]
   Genes: WP_013236836.1

24. Proton transport via diffusion (extracellular to periplasm)
   H+ [extracellular space] ⇌ H+ [periplasm]
   Genes: WP_013236836.1

25. Hypoxanthine transport via diffusion (extracellular to periplasm)
   Hypoxanthine [extracellular space] ⇌ Hypoxanthine [periplasm]
   Genes: WP_013236836.1

26. L-isoleucine transport via diffusion (extracellular to periplasm)
   L-Isoleucine [extracellular space] ⇌ L-Isoleucine [periplasm]
   Genes: WP_013236836.1

27. Inositol transport via diffusion (extracellular to periplasm)
   Myo-Inositol [extracellular space] ⇌ Myo-Inositol [periplasm]

28. Potassium transport via diffusion (extracellular to periplasm)
   Potassium [extracellular space] ⇌ Potassium [periplasm]
   Genes: WP_013236836.1

29. L-leucine transport via diffusion (extracellular to periplasm)
   L-Leucine [extracellular space] ⇌ L-Leucine [periplasm]
   Genes: WP_013236836.1

30. Methanol transport via diffusion (extracellular to periplasm)
   Methanol [extracellular space] ⇌ Methanol [periplasm]
   Genes: WP_013236836.1

31. Magnesium (Mg+2) transport via diffusion (extracellular to periplasm)
   Magnesium [extracellular space] ⇌ Magnesium [periplasm]
   Genes: WP_013236836.1

32. Manganese (Mn+2) transport via diffusion (extracellular to periplasm)
   Mn2+ [extracellular space] ⇌ Mn2+ [periplasm]
   Genes: WP_013236836.1

33. Sodium transport via diffusion (extracellular to periplasm)
   Sodium [extracellular space] ⇌ Sodium [periplasm]
   Genes: WP_013236836.1

34. Ammonia transport via diffusion (extracellular to periplasm)
   Ammonium [extracellular space] ⇌ Ammonium [periplasm]
   Genes: WP_013236836.1 (can also be spontaneous)

35. Nickel transport via diffusion (extracellular to periplasm)
   Nickel [extracellular space] ⇌ Nickel [periplasm]
   Genes: WP_013236836.1

36. Nitrite transport via diffusion (extracellular to periplasm)
   Nitrite [extracellular space] ⇌ Nitrite [periplasm]
   Genes: WP_013236836.1

37. Nitrate transport via diffusion (extracellular to periplasm)
   Nitrate [extracellular space] ⇌ Nitrate [periplasm]
   Genes: WP_013236836.1

38. Phosphate transport via diffusion (extracellular to periplasm)
   Phosphate [extracellular space] ⇌ Phosphate [periplasm]
   Genes: WP_013236836.1

39. Propionate transport via diffusion
   Propionate (n-C3:0) [extracellular space] ⇌ Propionate (n-C3:0) [periplasm]
   Genes: WP_013236836.1

40. Putrescine transport via diffusion (extracellular to periplasm)
   Putrescine [extracellular space] ⇌ Putrescine [periplasm]

41. Pyruvate transport via diffusion (extracellular to periplasm)
   Pyruvate [extracellular space] ⇌ Pyruvate [periplasm]
   Genes: WP_013236836.1

42. Ribose transport via diffusion (extracellular to periplasm)
   D-Ribose [extracellular space] ⇌ D-Ribose [periplasm]

43. Sulfate transport via diffusion (extracellular to periplasm)
   Sulfate [extracellular space] ⇌ Sulfate [periplasm]
   Genes: WP_013236836.1

44. L-valine transport via diffusion (extracellular to periplasm)
   L-Valine [extracellular space] ⇌ L-Valine [periplasm]
   Genes: WP_013236836.1

45. D-xylose transport via diffusion (extracellular to periplasm)
   D-Xylose [extracellular space] ⇌ D-Xylose [periplasm]

46. Zinc (Zn+2) transport via diffusion (extracellular to periplasm)
   Zinc [extracellular space] ⇌ Zinc [periplasm]
   Genes: WP_013236836.1

Subsystem: Transport, Outer Membrane Porin